# Vesicle trafficking > post-Golgi trafficking > target membrane fusion > regulation

Organism: Quercus lobata
Source: MapMan bin assignment (PLAZA 5.0)

Vesicle trafficking > post-Golgi trafficking > target membrane fusion > regulation > regulatory protein (VPS45) (3):
QL09p046848, LOC115960342, VPS45

Vesicle trafficking > post-Golgi trafficking > target membrane fusion > regulation > tethering factor (TNO1) (1):
TNO1

Vesicle trafficking > post-Golgi trafficking > target membrane fusion > regulation > regulatory protein (TMS) (2):
- QL07p035246
- DAW1 (Transducin/WD40 repeat-like superfamily protein)

Vesicle trafficking > post-Golgi trafficking > target membrane fusion > regulation > regulatory ATPase (NSF/SEC18) (6):
- QL04p010746
- QL05p060587
- QL10p055552
- QL05p060533
- QL05p088131
- QL05p060484

Vesicle trafficking > post-Golgi trafficking > target membrane fusion > regulation > regulatory protein (alpha-SNAP/SEC17) (2):
- LOC115951232 (alpha-soluble NSF attachment protein-like)
- ALPHA-SNAP2 (alpha-soluble NSF attachment protein 2)

Identifier: 22.3.5.2
Parent bin: Vesicle trafficking > post-Golgi trafficking > target membrane fusion
Child terms with annotated genes: Vesicle trafficking > post-Golgi trafficking > target membrane fusion > regulation > regulatory protein (VPS45) (3); Vesicle trafficking > post-Golgi trafficking > target membrane fusion > regulation > tethering factor (TNO1) (1); Vesicle trafficking > post-Golgi trafficking > target membrane fusion > regulation > regulatory protein (TMS) (2); Vesicle trafficking > post-Golgi trafficking > target membrane fusion > regulation > regulatory ATPase (NSF/SEC18) (6); Vesicle trafficking > post-Golgi trafficking > target membrane fusion > regulation > regulatory protein (alpha-SNAP/SEC17) (2)
